EMBL GEMs Thermosyntropha lipolytica DSM 11003: Nucleotide Salvage Pathway
Organism: Thermosyntropha lipolytica DSM 11003
82 reactions and 39 genes.
The model file names no subsystems; reactions are grouped by the subsystem or pathway that their identifiers have in BiGG, VMH, KEGG or MetaCyc, so a group may be only a fragment of its pathway.

1. Adenine deaminase (ADD), EC 3.5.4.2
   Adenine + H+ + H2O → Hypoxanthine + Ammonium  (cytosol)
   Genes: WP_073093496.1 or WP_084728347.1

2. Hypoxanthine dehydrogenase (HXAND), EC 1.17.1.4
   H2O + Hypoxanthine + Nicotinamide adenine dinucleotide → H+ + Nicotinamide adenine dinucleotide - reduced + Xanthine  (cytosol)
   Genes: WP_073089872.1 or WP_073089881.1 or WP_073089884.1 or WP_084728301.1

3. Purine-nucleoside phosphorylase (Xanthosine) (PUNP7), EC 2.4.2.1
   Phosphate + Xanthosine ⇌ Alpha-D-Ribose 1-phosphate + Xanthine  (cytosol)

4. Purine-nucleoside phosphorylase (Inosine) (PUNP5), EC 2.4.2.15
   Inosine + Phosphate ⇌ Hypoxanthine + Alpha-D-Ribose 1-phosphate  (cytosol)

5. Hypoxanthine phosphoribosyltransferase (Hypoxanthine) (HXPRT), EC 2.4.2.8
   Hypoxanthine + 5-Phospho-alpha-D-ribose 1-diphosphate → IMP + Diphosphate  (cytosol)
   Genes: WP_073088795.1

6. 5'-nucleotidase (IMP) (NTD11), EC 3.1.3.5
   H2O + IMP → Inosine + Phosphate  (cytosol)
   Genes: WP_073092117.1

7. Purine-nucleoside phosphorylase (Deoxyinosine) (PUNP6), EC 2.4.2.4
   Deoxyinosine + Phosphate ⇌ 2-Deoxy-D-ribose 1-phosphate + Hypoxanthine  (cytosol)

8. Deoxyuridine phosphorylase (DURIPP), EC 2.4.2.4
   Deoxyuridine + Phosphate ⇌ 2-Deoxy-D-ribose 1-phosphate + Uracil  (cytosol)
   Genes: WP_073093506.1

9. Purine-nucleoside phosphorylase (Deoxyguanosine) (PUNP4), EC 2.4.2.4
   Deoxyguanosine + Phosphate ⇌ 2-Deoxy-D-ribose 1-phosphate + Guanine  (cytosol)

10. Thymidine phosphorylase (TMDPP), EC 2.4.2.4
   Phosphate + Thymidine ⇌ 2-Deoxy-D-ribose 1-phosphate + Thymine  (cytosol)
   Genes: WP_073093506.1

11. Guanine deaminase (GUAD), EC 3.5.4.3
   Guanine + H+ + H2O → Ammonium + Xanthine  (cytosol)
   Genes: WP_073093025.1

12. Xanthine dehydrogenase (XAND), EC 1.17.1.4
   H2O + Nicotinamide adenine dinucleotide + Xanthine → H+ + Nicotinamide adenine dinucleotide - reduced + Urate  (cytosol)
   Genes: WP_073089872.1 or WP_073089881.1 or WP_073089884.1 or WP_084728301.1

13. Xanthine phosphoribosyltransferase (XPPT), EC 2.4.2.8
   5-Phospho-alpha-D-ribose 1-diphosphate + Xanthine → Diphosphate + Xanthosine 5'-phosphate  (cytosol)
   Genes: WP_073093317.1

14. 5'-nucleotidase (XMP) (NTD10), EC 3.1.3.5
   H2O + Xanthosine 5'-phosphate → Phosphate + Xanthosine  (cytosol)
   Genes: WP_073092117.1

15. Guanine phosphoribosyltransferase (GUAPRT), EC 2.4.2.8
   Guanine + 5-Phospho-alpha-D-ribose 1-diphosphate → GMP + Diphosphate  (cytosol)
   Genes: WP_073088795.1

16. Guanylate kinase (GMP:ATP) (GK1), EC 2.7.4.8
   ATP + GMP ⇌ ADP + GDP  (cytosol)
   Genes: WP_073092945.1

17. Pyrimidine-nucleoside phosphorylase (uracil) (PYNP2r), EC 2.4.2.3
   Phosphate + Uridine ⇌ Alpha-D-Ribose 1-phosphate + Uracil  (cytosol)
   Genes: WP_073093506.1

18. Uracil phosphoribosyltransferase (UPPRT), EC 2.4.2.9
   5-Phospho-alpha-D-ribose 1-diphosphate + Uracil → Diphosphate + UMP  (cytosol)
   Genes: WP_073091032.1 or WP_073092565.1

19. 5'-nucleotidase (UMP) (NTD2), EC 3.1.3.5
   H2O + UMP → Phosphate + Uridine  (cytosol)
   Genes: WP_073092117.1 or WP_084728274.1

20. Uridine kinase  ATPUridine (URIK1), EC 2.7.1.48
   ATP + Uridine → ADP + H+ + UMP  (cytosol)
   Genes: WP_073089313.1

21. UMP kinase (UMPK), EC 2.7.4.4
   ATP + UMP ⇌ ADP + UDP  (cytosol)
   Genes: WP_073089585.1 or WP_073092819.1

22. Uridine kinase (GTP:Uridine) (URIK2), EC 2.7.1.48
   GTP + Uridine → GDP + H+ + UMP  (cytosol)
   Genes: WP_073089313.1

23. Adenylate kinase (ADK1), EC 2.7.4.3
   AMP + ATP ⇌ 2 ADP  (cytosol)
   Genes: WP_073090625.1

24. Adentylate kinase (GTP) (ADK3), EC 2.7.4.4
   AMP + GTP ⇌ ADP + GDP  (cytosol)
   Genes: WP_073090625.1

25. ATP amine hydrolysis (spontaneous) (ATPHs), EC 3.5.4.18
   ATP + H+ + H2O → ITP + Ammonium  (cytosol)
   Genes: none (spontaneous)

26. Adentylate kinase (ITP) (ADK4)
   AMP + ITP ⇌ ADP + IDP  (cytosol)
   Genes: WP_073090625.1

27. Nucleoside-triphosphatase (ITP) (NTP10), EC 3.6.1.5
   H2O + ITP → H+ + IDP + Phosphate  (cytosol)
   Genes: WP_073093205.1

28. Nucleoside triphosphate pyrophosphorylase (itp) (NTPP9), EC 3.6.1.8
   H2O + ITP → H+ + IMP + Diphosphate  (cytosol)
   Genes: WP_073089064.1

29. Cytidylate kinase (CMP) (CYTK1), EC 2.7.4.25
   ATP + CMP ⇌ ADP + CDP  (cytosol)
   Genes: WP_073092819.1

30. Nucleoside-diphosphate kinase (ATP:CDP) (NDPK3), EC 2.7.4.6
   ATP + CDP ⇌ ADP + CTP  (cytosol)
   Genes: WP_073089087.1

31. Nucleoside-triphosphatase (CTP) (NTP5), EC 3.6.1.5
   CTP + H2O → CDP + H+ + Phosphate  (cytosol)
   Genes: WP_073093205.1

32. Ribonucleoside-diphosphate reductase (CDP) (RNDR3), EC 1.17.4.1
   CDP + Reduced thioredoxin → DCDP + H2O + Oxidized thioredoxin  (cytosol)
   Genes: WP_073090985.1

33. Cytidylate kinase (dCMP) (CYTK2), EC 2.7.4.25
   ATP + DCMP ⇌ ADP + DCDP  (cytosol)
   Genes: WP_073092819.1

34. Nucleoside-diphosphate kinase (ATP:dCDP) (NDPK7), EC 2.7.4.6
   ATP + DCDP ⇌ ADP + DCTP  (cytosol)
   Genes: WP_073089087.1

35. Nucleoside triphosphate pyrophosphorylase (dctp) (NTPP3), EC 3.6.1.65
   DCTP + H2O → DCMP + H+ + Diphosphate  (cytosol)
   Genes: WP_073089064.1

36. 5'-nucleotidase (dCMP) (NTD3), EC 3.1.3.89
   DCMP + H2O → Deoxycytidine + Phosphate  (cytosol)
   Genes: WP_073092117.1

37. Deoxycytidine deaminase (DCYTD), EC 3.5.4.5
   Deoxycytidine + H+ + H2O → Deoxyuridine + Ammonium  (cytosol)
   Genes: WP_073091260.1

38. Nucleoside triphosphate pyrophosphorylase (ctp) (NTPP4), EC 3.6.1.8
   CTP + H2O → CMP + H+ + Diphosphate  (cytosol)
   Genes: WP_073089064.1

39. Ribonucleoside triphosphate reductase  CTP (RNTR3), EC 1.17.4.2
   CTP + Reduced thioredoxin → DCTP + H2O + Oxidized thioredoxin  (cytosol)
   Genes: WP_073089420.1

40. Diguanylate cyclase (DGUNC)
   2 GTP → 2 Diphosphate + Cyclic diguanosine monophosphate  (cytosol)
   Genes: WP_073089776.1 or WP_073089797.1 or WP_073090369.1 or WP_073093022.1 or WP_084728357.1 or WP_084728384.1

41. GTP amine hydrolysis (spontaneous) (GTPHs)
   GTP + H+ + H2O → Ammonium + XTP  (cytosol)
   Genes: none (spontaneous)

42. Nucleoside triphosphate pyrophosphorylase (xtp) (NTPP11), EC 3.6.1.66
   H2O + XTP → H+ + Diphosphate + Xanthosine 5'-phosphate  (cytosol)
   Genes: WP_073090943.1

43. Linear diguanylate phosphodiesterase (LDGUNPD)
   H2O + 5-Phosphoguanylyl(3->5)guanosine → 2 GMP + H+  (cytosol)

44. Nucleoside-diphosphate kinase (ATP:GDP) (NDPK1), EC 2.7.4.6
   ATP + GDP ⇌ ADP + GTP  (cytosol)
   Genes: WP_073089087.1

45. Nucleoside-diphosphate kinase (ATP:UDP) (NDPK2), EC 2.7.4.6
   ATP + UDP ⇌ ADP + UTP  (cytosol)
   Genes: WP_073089087.1

46. Nucleoside triphosphate pyrophosphorylase (utp) (NTPP8), EC 3.6.1.8
   H2O + UTP → H+ + Diphosphate + UMP  (cytosol)
   Genes: WP_073089064.1

47. Ribonucleoside triphosphate reductase  UTP (RNTR4), EC 1.17.4.2
   Reduced thioredoxin + UTP → DUTP + H2O + Oxidized thioredoxin  (cytosol)
   Genes: WP_073089420.1

48. DUTP diphosphatase (DUTPDP), EC 3.6.1.23
   DUTP + H2O → DUMP + H+ + Diphosphate  (cytosol)
   Genes: WP_073089064.1 or WP_073089539.1

49. 5'-nucleotidase (dUMP) (NTD1), EC 3.1.3.89
   DUMP + H2O → Deoxyuridine + Phosphate  (cytosol)
   Genes: WP_073092117.1 or WP_084728274.1

50. Thymidylate synthase (TMDS), EC 2.1.1.45
   DUMP + 5,10-Methylenetetrahydrofolate → 7,8-Dihydrofolate + DTMP  (cytosol)
   Genes: WP_073091707.1

51. DTMP kinase (DTMPK), EC 2.7.4.9
   ATP + DTMP ⇌ ADP + DTDP  (cytosol)
   Genes: WP_073088953.1

52. Nucleoside-diphosphate kinase (ATP:dTDP) (NDPK4), EC 2.7.4.6
   ATP + DTDP ⇌ ADP + DTTP  (cytosol)
   Genes: WP_073089087.1

53. Nucleoside triphosphate pyrophosphorylase (dttp) (NTPP7), EC 3.6.1.19
   DTTP + H2O → DTMP + H+ + Diphosphate  (cytosol)
   Genes: WP_073089064.1

54. 5'-nucleotidase (dTMP) (NTD5), EC 3.1.3.89
   DTMP + H2O → Phosphate + Thymidine  (cytosol)
   Genes: WP_073092117.1 or WP_084728274.1

55. Uridylate kinase (dUMP) (URIDK2r), EC 2.7.4.9
   ATP + DUMP ⇌ ADP + DUDP  (cytosol)
   Genes: WP_073088953.1 or WP_073089585.1 or WP_073092819.1

56. Nucleoside-diphosphate kinase (ATP:dUDP) (NDPK6), EC 2.7.4.6
   ATP + DUDP ⇌ ADP + DUTP  (cytosol)
   Genes: WP_073089087.1

57. Nicotinate-nucleotide adenylyltransferase (NNATr), EC 2.7.7.18
   ATP + H+ + Nicotinate D-ribonucleotide ⇌ Deamino-NAD+ + Diphosphate  (cytosol)
   Genes: WP_073093257.1

58. 5'-nucleotidase (CMP) (NTD4), EC 3.1.3.91
   CMP + H2O → Cytidine + Phosphate  (cytosol)
   Genes: WP_073092117.1

59. Cytidine deaminase (CYTD), EC 3.5.4.5
   Cytidine + H+ + H2O → Ammonium + Uridine  (cytosol)
   Genes: WP_073091260.1

60. Cytidine kinase (GTP) (CYTDK2), EC 2.7.1.48
   Cytidine + GTP → CMP + GDP + H+  (cytosol)
   Genes: WP_073089313.1

61. 5'-nucleotidase (AMP) (NTD7), EC 3.1.3.5
   AMP + H2O → Adenosine + Phosphate  (cytosol)
   Genes: WP_073092117.1

62. Adenosine kinase (ADNK1), EC 2.7.1.74
   Adenosine + ATP → ADP + AMP + H+  (cytosol)
   Genes: WP_073089346.1 or WP_073090625.1

63. Nucleoside-triphosphatase (GTP) (NTP3), EC 3.6.5.6
   GTP + H2O → GDP + H+ + Phosphate  (cytosol)
   Genes: WP_073093205.1

64. Nucleoside triphosphate pyrophosphorylase (gtp) (NTPP2), EC 3.6.1.8
   GTP + H2O → GMP + H+ + Diphosphate  (cytosol)
   Genes: WP_073089064.1

65. Nucleoside triphosphate pyrophosphorylase (atp) (NTPP6), EC 3.6.1.8
   ATP + H2O → AMP + H+ + Diphosphate  (cytosol)
   Genes: WP_073089064.1

66. Ribonucleoside-diphosphate reductase (ADP) (RNDR1), EC 1.17.4.1
   ADP + Reduced thioredoxin → DADP + H2O + Oxidized thioredoxin  (cytosol)
   Genes: WP_073090985.1

67. Deoxyadenylate kinase (DADK), EC 2.7.4.3
   ATP + DAMP ⇌ ADP + DADP  (cytosol)
   Genes: WP_073090625.1 or WP_073092027.1

68. Nucleoside-diphosphate kinase (ATP:dADP) (NDPK8), EC 2.7.4.6
   ATP + DADP ⇌ ADP + DATP  (cytosol)
   Genes: WP_073089087.1

69. DATP amine hydrolysis (spontaneous) (DATPHs)
   DATP + H+ + H2O → DITP + Ammonium  (cytosol)
   Genes: none (spontaneous)

70. Nucleoside triphosphate pyrophosphorylase (ditp) (NTPP10), EC 3.6.1.66
   DITP + H2O → DIMP + H+ + Diphosphate  (cytosol)
   Genes: WP_073089064.1 or WP_073090943.1

71. 5'-nucleotidase (dIMP) (NTD12)
   DIMP + H2O → Deoxyinosine + Phosphate  (cytosol)

72. Nucleoside triphosphate pyrophosphorylase (datp) (NTPP5), EC 3.6.1.19
   DATP + H2O → DAMP + H+ + Diphosphate  (cytosol)
   Genes: WP_073089064.1

73. 5'-nucleotidase (dAMP) (NTD6), EC 3.1.3.89
   DAMP + H2O → Deoxyadenosine + Phosphate  (cytosol)
   Genes: WP_073092117.1

74. Ribonucleoside-diphosphate reductase (GDP) (RNDR2), EC 1.17.4.1
   GDP + Reduced thioredoxin → DGDP + H2O + Oxidized thioredoxin  (cytosol)
   Genes: WP_073090985.1

75. Deoxyguanylate kinase (dGMP:ATP) (DGK1), EC 2.7.4.8
   ATP + DGMP ⇌ ADP + DGDP  (cytosol)
   Genes: WP_073092945.1

76. Nucleoside-diphosphate kinase (ATP:dGDP) (NDPK5), EC 2.7.4.6
   ATP + DGDP ⇌ ADP + DGTP  (cytosol)
   Genes: WP_073089087.1

77. Nucleoside triphosphate pyrophosphorylase (dgtp) (NTPP1), EC 3.6.1.19
   DGTP + H2O → DGMP + H+ + Diphosphate  (cytosol)
   Genes: WP_073089064.1

78. 5'-nucleotidase (dGMP) (NTD8), EC 3.1.3.89
   DGMP + H2O → Deoxyguanosine + Phosphate  (cytosol)
   Genes: WP_073092117.1

79. Nucleoside triphosphate tripolyhydrolase (NTPTP1), EC 3.1.5.1
   DGTP + H2O → Deoxyguanosine + Inorganic triphosphate  (cytosol)
   Genes: WP_073093516.1

80. Ribonucleoside-diphosphate reductase (UDP) (RNDR4), EC 1.17.4.1
   Reduced thioredoxin + UDP → DUDP + H2O + Oxidized thioredoxin  (cytosol)
   Genes: WP_073090985.1

81. Ribonucleoside triphosphate reductase  ATP (RNTR1), EC 1.17.4.2
   ATP + Reduced thioredoxin → DATP + H2O + Oxidized thioredoxin  (cytosol)
   Genes: WP_073089420.1

82. Ribonucleoside triphosphate reductase  GTP (RNTR2), EC 1.17.4.2
   GTP + Reduced thioredoxin → DGTP + H2O + Oxidized thioredoxin  (cytosol)
   Genes: WP_073089420.1